L-histidine degradation into L-glutamate in Paraburkholderia solisilvae

Class: Amino-acid degradation. Proteins placed by automatic annotation (unreviewed entries).

Sub-pathway: N-formimidoyl-L-glutamate from L-histidine
Step 1 of 3: histidine ammonia-lyase (EC 4.3.1.3). Genes: hutH (LMG29739_01584, A0A6J5DHR2)
  L-histidine = trans-urocanate + NH4(+) [RHEA:21232]
Step 2 of 3: urocanate hydratase (EC 4.2.1.49). Genes: hutU (LMG29739_01582, A0A6J5DHW1)
  4-imidazolone-5-propanoate = trans-urocanate + H2O [RHEA:13101]
Step 3 of 3: imidazolonepropionase (EC 3.5.2.7). Genes: hutI (LMG29739_01579, A0A6J5DEM2)
  4-imidazolone-5-propanoate + H2O = N-formimidoyl-L-glutamate [RHEA:23660]
